Phosphonate and phosphinate metabolism in Caldicellulosiruptor obsidiansis (strain ATCC BAA-2073 / strain OB47)
Subsystem of Path2Models BMID000000142014, a genome-scale metabolic model of Caldicellulosiruptor obsidiansis (strain ATCC BAA-2073 / strain OB47). It holds 1 reaction and 1 gene.
The model assigns no subsystems; reactions are grouped by the KEGG pathway of their KEGG reaction, so a group may be only a fragment of its pathway. Arrows are two-way because the pipeline did not curate directions.

reaction | equation | compartment | EC | gene rule | PMID
acetyl-CoA:demethylphosphinothricin N-acetyltransferase | H(+) + CoA + N-acetyl demethylphosphinothricin <=> acetyl-CoA(4-) + demethyl-phosphinothricin | intracellular | 2.3.1.- | COB47_1085 | -